Pathway: Glutathione metabolism - Parabacteroides merdae
KEGG pathway pmer00480
Organism: Parabacteroides merdae (Prokaryotes > Bacteria > Bacteroidota > Parabacteroides)
Genes are placed on KEGG's reference pathway by orthology. The organism may not use every step.
Class: Metabolism > Metabolism of other amino acids

[Reactions]
* Cys-Gly => Glycine + L-Cysteine. Cys-Gly + H2O <=> L-Cysteine + Glycine (R00899, EC 3.4.11.2, 3.4.13.-). Catalysed by aminopeptidase N: INE87_00681; dipeptidase D: pepD_1 (INE87_02935), pepD_2 (INE87_03727).
* R-S-Cysteinylglycine => S-Substituted L-cysteine + Glycine. R-S-Cysteinylglycine + H2O <=> S-Substituted L-cysteine + Glycine (R04951, EC 3.4.11.2, 3.4.13.-). Catalysed by aminopeptidase N: INE87_00681; dipeptidase D: pepD_1, pepD_2.
* NADP+ => NADPH. Isocitrate + NADP+ <=> 2-Oxoglutarate + CO2 + NADPH + H+ (R00267, EC 1.1.1.42). Catalysed by isocitrate dehydrogenase: icd (INE87_00970).
* NADP+ => NADPH. 6-Phospho-D-gluconate + NADP+ <=> D-Ribulose 5-phosphate + CO2 + NADPH + H+ (R01528, EC 1.1.1.44). Catalysed by 6-phosphogluconate dehydrogenase: gnd (INE87_01199).
* NADP+ => NADPH. beta-D-Glucose 6-phosphate + NADP+ <=> D-Glucono-1,5-lactone 6-phosphate + NADPH + H+ (R02736, EC 1.1.1.363, 1.1.1.49). Catalysed by glucose-6-phosphate 1-dehydrogenase: zwf (INE87_01198).

[Other genes on the map]
* INE87_03476: PepT-like: peptidase T-like protein
